One subsystem of EMBL GEMs Sulfitobacter noctilucicola NB 77, a genome-scale metabolic model of Sulfitobacter noctilucicola NB 77: 3 reactions and 3 genes.
The model file names no subsystems; reactions are grouped by the subsystem or pathway that their identifiers have in BiGG, VMH, KEGG or MetaCyc, so a group may be only a fragment of its pathway.

1. Acyl Carrier Protein Synthase, EC 3.6.1.-
   CoA + H2O => 2 H+ + Pantetheine 4'-phosphate + Adenosine 3',5'-bisphosphate  (cytosol)
   Genes: WP_025055246.1

2. Oxygen Independent coproporphyrinogen-III oxidase
   2 S-Adenosyl-L-methionine + Coproporphyrinogen III + 2 NADPH + 2 Ferredoxin (oxidized form 4:2) => 2 CO2 + 2 5'-Deoxyadenosine + 2 H+ + 2 L-Methionine + 2 NADP+ + Protoporphyrinogen IX + 2 Ferredoxin (reduced form 4:2)  (cytosol)
   Genes: WP_025055265.1

3. Phosphopantothenate-cysteine ligase, EC 6.3.2.5
   D-4'-Phosphopantothenate + CTP + L-Cysteine => N-((R)-4-Phosphopantothenoyl)-L-cysteine + CDP + H+ + Phosphate  (cytosol)
   Genes: WP_037969612.1

Subsystem: Vitamins and Cofactor Biosynthesis